Urate degradation in Pseudaestuariivita atlantica

Class: Purine metabolism. Proteins placed by automatic annotation (unreviewed entries).

Other members. Genes: ATO11_11970 (A0A0L1JQF4)
